Cytoskeleton organisation > microtubular network > Kinesin microtubule-based motor protein activities > motor protein (Kinesin-7)
Schrenkiella parvula, MapMan bin assignment (PLAZA 5.0)

Identifier: 20.1.3.6
Parent bin: Cytoskeleton organisation > microtubular network > Kinesin microtubule-based motor protein activities

Genes assigned to this bin (17):
Sp6g36200 Sp3g10250 Sp7g22130 SpUn0014_0050 Sp3g08460 Sp2g30350 SpUn0090_0010 Sp2g06900 Sp2g05010 Sp5g11060 Sp1g19290 Sp5g18550 Sp7g36890 Sp1g16330 Sp4g00550 Sp7g36780 Sp4g00490
